A KEGG organism pathway
Organism: Nitrosospira sp. NRS527 (Prokaryotes > Bacteria > Betaproteobacteria > Nitrosospira)
Genes are placed on KEGG's reference pathway by orthology. The organism may not use every step.

Reaction sequence 1 (genes listed for only part of it)
Step 1: Triacylglycerol => 1,2-Diacyl-sn-glycerol. Triacylglycerol + H2O <=> 1,2-Diacyl-sn-glycerol + Fatty acid (R02250, EC 3.1.1.3). Catalysed by triacylglycerol lipase: NNRS527_00859.
Step 2: 1,2-Diacyl-sn-glycerol => 1-Acylglycerol. 1,2-Diacyl-sn-glycerol + H2O <=> 1-Acylglycerol + Fatty acid (R02687, EC 3.1.1.3). Catalysed by triacylglycerol lipase: NNRS527_00859.
Step 3: 1-Acylglycerol => Glycerol. Reaction R01351. No gene is listed for this step.

Further reactions
  1-Acyl-sn-glycerol 3-phosphate => Phosphatidate. Phosphatidate + CoA <=> 1-Acyl-sn-glycerol 3-phosphate + Acyl-CoA (R02241, EC 2.3.1.51). Catalysed by 1-acyl-sn-glycerol-3-phosphate acyltransferase: NNRS527_00180, NNRS527_00535.
  Acyl phosphate + sn-Glycerol 3-phosphate => 1-Acyl-sn-glycerol 3-phosphate. Acyl phosphate + sn-Glycerol 3-phosphate <=> 1-Acyl-sn-glycerol 3-phosphate + Orthophosphate (R12241, EC 2.3.1.275). Catalysed by acyl phosphate:glycerol-3-phosphate acyltransferase: NNRS527_02209.
  Glycerone => Glycerone phosphate. ATP + Glycerone <=> ADP + Glycerone phosphate (R01011, EC 2.7.1.29). Catalysed by glycerone kinase: NNRS527_02626.
  D-Glyceraldehyde <=> D-Glycerate. D-Glyceraldehyde + NAD+ + H2O <=> D-Glycerate + NADH + H+ (R01752, EC 1.2.1.3). Catalysed by aldehyde dehydrogenase (NAD+): NNRS527_00078.
  D-Glycerate => 2-Phospho-D-glycerate. D-Glycerate + ATP <=> 2-Phospho-D-glycerate + ADP (R08572, EC 2.7.1.165). Catalysed by glycerate 2-kinase: NNRS527_02385.
  Acyl-[acyl-carrier protein] => Acyl phosphate. Acyl-[acyl-carrier protein] + Orthophosphate <=> Acyl phosphate + Acyl-carrier protein (R12240, EC 2.3.1.274). Catalysed by phosphate acyltransferase: NNRS527_01097.

Name of this pathway: Glycerolipid metabolism - Nitrosospira sp. NRS527
KEGG pathway niz00561
Class: Metabolism > Lipid metabolism
